L-isoleucine biosynthesis in Sutterella wadsworthensis HGA0223

Class: Amino-acid biosynthesis. Proteins placed by automatic annotation (unreviewed entries).

Sub-pathway: L-isoleucine from 2-oxobutanoate
Step 3 of 4: dihydroxy-acid dehydratase (EC 4.2.1.9). Genes: ilvD (HMPREF1476_00683, S3CH56)
  (2R)-2,3-dihydroxy-3-methylbutanoate = 3-methyl-2-oxobutanoate + H2O [RHEA:24809]
  (2R,3R)-2,3-dihydroxy-3-methylpentanoate = (S)-3-methyl-2-oxopentanoate + H2O [RHEA:27694]
Step 4 of 4: branched-chain-amino-acid transaminase (EC 2.6.1.42). Genes: HMPREF1476_01412 (S3BXP5)
  L-valine + 2-oxoglutarate = 3-methyl-2-oxobutanoate + L-glutamate [RHEA:24813]
  L-isoleucine + 2-oxoglutarate = (S)-3-methyl-2-oxopentanoate + L-glutamate [RHEA:24801]
  L-leucine + 2-oxoglutarate = 4-methyl-2-oxopentanoate + L-glutamate [RHEA:18321]
